# Inositol phosphate metabolism - Pendulispora albinea
KEGG pathway palj00562
Organism: Pendulispora albinea (Prokaryotes > Bacteria > Myxococcota > Pendulispora)
Derived from the reference map by orthology, which does not show that the pathway is active here.
Only part of this genome's gene assignments is listed here.
Class: Metabolism > Carbohydrate metabolism

[Reactions]
  1-Phosphatidyl-D-myo-inositol => Inositol 1-phosphate. 1-Phosphatidyl-D-myo-inositol + H2O <=> Inositol 1-phosphate + 1,2-Diacyl-sn-glycerol (R03332, EC 3.1.4.3). Catalysed by phospholipase C: LZC94_05200, LZC94_48400.
  2-Deoxy-5-keto-D-gluconic acid => 2-Deoxy-5-keto-D-gluconic acid 6-phosphate. 2-Deoxy-5-keto-D-gluconic acid + ATP <=> 2-Deoxy-5-keto-D-gluconic acid 6-phosphate + ADP (R05661, EC 2.7.1.92). Catalysed by 5-dehydro-2-deoxygluconokinase: iolC (LZC94_43285).
  Glycerone phosphate => D-Glyceraldehyde 3-phosphate. D-Glyceraldehyde 3-phosphate <=> Glycerone phosphate (R01015, EC 5.3.1.1). Catalysed by triosephosphate isomerase (TIM): tpiA (LZC94_08970).
  1D-myo-Inositol 3-phosphate => 1-Phosphatidyl-1D-myo-inositol 3-phosphate. 1D-myo-Inositol 3-phosphate + CDP-diacylglycerol <=> 1-Phosphatidyl-1D-myo-inositol 3-phosphate + CMP (R13328, EC 2.7.8.-). Catalysed by phosphatidylinositol phosphate synthase: LZC94_43245.
  D-Glucose 6-phosphate <=> 1D-myo-Inositol 3-phosphate (R07324, EC 5.5.1.4). Catalysed by myo-inositol-1-phosphate synthase: LZC94_22310.
